Organism: Quercus lobata
Source: MapMan bin assignment (PLAZA 5.0)

Genes assigned to this bin (1):
- TAF15 (TBP-associated factor 15)

MapMan bin: RNA biosynthesis > RNA polymerase II-dependent transcription > transcription co-activation > TFIId complex > component TAF15
Identifier: 15.3.4.2.10
Parent bin: RNA biosynthesis > RNA polymerase II-dependent transcription > transcription co-activation > TFIId complex
